Organism: Geodermatophilus nigrescens. Proteins placed by automatic annotation (unreviewed entries).

Member: glucosamine-1-phosphate N-acetyltransferase (EC 2.3.1.157); UDP-N-acetylglucosamine diphosphorylase (EC 2.7.7.23). Genes: glmU (SAMN05444351_0626, A0A1M5E2E5)
  alpha-D-glucosamine 1-phosphate + acetyl-CoA = N-acetyl-alpha-D-glucosamine 1-phosphate + CoA + H(+) [RHEA:13725]
  N-acetyl-alpha-D-glucosamine 1-phosphate + UTP + H(+) = UDP-N-acetyl-alpha-D-glucosamine + diphosphate [RHEA:13509]

Pathway: LPS lipid A biosynthesis (bacterial outer membrane biogenesis) in Geodermatophilus nigrescens.
